Organism: Oryzomonas japonica. Proteins placed by automatic annotation (unreviewed entries).

Member: ribonucleoside-diphosphate reductase (EC 1.17.4.1). Genes: F6V25_04745 (A0A7J4ZTD8)
  a 2'-deoxyribonucleoside 5'-diphosphate + [thioredoxin]-disulfide + H2O = a ribonucleoside 5'-diphosphate + [thioredoxin]-dithiol [RHEA:23252]

Pathway: DNA replication (genetic information processing) in Oryzomonas japonica.
